Sec pathway in Salinigranum rubrum GX10

Genome GCF_002906575.1 (Euryarchaeota); 4 of 9 orthologous groups present.

- SecY, Preprotein translocase subunit SecY (COG0201): C2R22_RS15735 (WP_103426598.1, 490 aa)
- Srp, Signal recognition particle GTPase Srp/Ffh (COG0541): C2R22_RS19755 (WP_103427287.1, 466 aa)
- FtsY, Signal recognition particle GTPase FtsY (COG0552): C2R22_RS19770 (WP_103427290.1, 468 aa)
- Oxa1, Archaeal membrane insertase Oxa1/YidC (COG1422): C2R22_RS14500 (WP_103426391.1, 313 aa)
Not found in this genome: SecA (COG0653), SecB (COG1952), SecE (COG0690), SecG (COG1314), YidC (COG0706)
